Biotin biosynthesis in Streptomyces shenzhenensis

Class: Cofactor biosynthesis. Proteins placed by automatic annotation (unreviewed entries).

Sub-pathway: 7,8-diaminononanoate from 8-amino-7-oxononanoate (SAM route)
Step 1 of 1: adenosylmethionine--8-amino-7-oxononanoate transaminase (EC 2.6.1.62). Genes: bioA (CTZ28_20955, A0A3M0I552)
  (8S)-8-amino-7-oxononanoate + S-adenosyl-L-methionine = S-adenosyl-4-methylsulfanyl-2-oxobutanoate + (7R,8S)-7,8-diammoniononanoate [RHEA:16861]

Sub-pathway: biotin from 7,8-diaminononanoate
Step 1 of 2: dethiobiotin synthase (EC 6.3.3.3). Genes: bioD (CTZ28_20960, A0A3M0IPH6)
  (7R,8S)-7,8-diammoniononanoate + CO2 + ATP = (4R,5S)-dethiobiotin + ADP + phosphate + 3 H(+) [RHEA:15805]
Step 2 of 2: biotin synthase (EC 2.8.1.6). Genes: bioB (CTZ28_20950, A0A3M0I5F9)
  (4R,5S)-dethiobiotin + (sulfur carrier)-SH + 2 reduced [2Fe-2S]-[ferredoxin] + 2 S-adenosyl-L-methionine = (sulfur carrier)-H + biotin + 2 5'-deoxyadenosine + 2 L-methionine + 2 oxidized [2Fe-2S]-[ferredoxin] [RHEA:22060]
